Organism: Roseburia porci. Proteins placed by automatic annotation (unreviewed entries).

Sub-pathway: XMP from xanthine
Step 1 of 1: xanthine phosphoribosyltransferase (EC 2.4.2.22). Genes: xpt (FYJ75_02920, A0A6L5YNM4)
  XMP + diphosphate = xanthine + 5-phospho-alpha-D-ribose 1-diphosphate [RHEA:10800]

Pathway: XMP biosynthesis via salvage pathway (purine metabolism) in Roseburia porci.
